A KEGG organism pathway
Organism: Streptomyces genisteinicus (Prokaryotes > Bacteria > Actinomycetota > Streptomyces)
Genes are placed on KEGG's reference pathway by orthology. The organism may not use every step.

[Reactions]
* Pretetramid => 6-Methylpretetramide. S-Adenosyl-L-methionine + Pretetramid <=> S-Adenosyl-L-homocysteine + 6-Methylpretetramide (R09189, EC 2.1.1.-). Catalysed by C-methyltransferase: IAG43_25105.
* 7,9,12-Octaketide intermediate 3 => Octaketide bicyclic intermediate. 7,9,12-Octaketide intermediate 3 <=> Octaketide bicyclic intermediate + H2O (R09305, EC 4.-.-.-). Catalysed by cyclase: IAG43_05840.

Name of this pathway: Biosynthesis of type II polyketide products - Streptomyces genisteinicus
KEGG pathway sgj01057
Class: Metabolism > Metabolism of terpenoids and polyketides
